A KEGG organism pathway
Organism: Campylobacter californiensis (Prokaryotes > Bacteria > Campylobacterota > Campylobacter)
Projected from a reference pathway through KEGG orthologs, so not all of it need apply to this organism.

[Reactions]
- L-Aspartate => 4-Phospho-L-aspartate. ATP + L-Aspartate <=> ADP + 4-Phospho-L-aspartate (R00480, EC 2.7.2.4). Catalysed by aspartate kinase: lysC (CCAL_0637).
- Sulfate => Adenylyl sulfate. ATP + Sulfate <=> Diphosphate + Adenylyl sulfate (R00529, EC 2.7.7.4). Catalysed by sulfate adenylyltransferase: sat (CCAL_1262).
- Pyruvate + L-Aspartate 4-semialdehyde => (2S,4S)-4-Hydroxy-2,3,4,5-tetrahydrodipicolinate. L-Aspartate 4-semialdehyde + Pyruvate <=> (2S,4S)-4-Hydroxy-2,3,4,5-tetrahydrodipicolinate + H2O (R10147, EC 4.3.3.7). Catalysed by 4-hydroxy-tetrahydrodipicolinate synthase: dapA (CCAL_0796).
- (2S,4S)-4-Hydroxy-2,3,4,5-tetrahydrodipicolinate => 2,3,4,5-Tetrahydrodipicolinate. 2,3,4,5-Tetrahydrodipicolinate + NAD+ + H2O <=> (2S,4S)-4-Hydroxy-2,3,4,5-tetrahydrodipicolinate + NADH + H+ (R04198, EC 1.17.1.8). Catalysed by 4-hydroxy-tetrahydrodipicolinate reductase: dapB (CCAL_0173).
- (2S,4S)-4-Hydroxy-2,3,4,5-tetrahydrodipicolinate => 2,3,4,5-Tetrahydrodipicolinate. 2,3,4,5-Tetrahydrodipicolinate + NADP+ + H2O <=> (2S,4S)-4-Hydroxy-2,3,4,5-tetrahydrodipicolinate + NADPH + H+ (R04199, EC 1.17.1.8). Catalysed by 4-hydroxy-tetrahydrodipicolinate reductase: dapB.

[Other genes on the map]
- asd (CCAL_0368): aspartate-semialdehyde dehydrogenase [K00133; EC 1.2.1.11]

This pathway is Monobactam biosynthesis - Campylobacter californiensis.
KEGG pathway ccaq00261
Class: Metabolism > Biosynthesis of other secondary metabolites
